EMBL GEMs Thermodesulfobacterium commune DSM 2178: Glycerophospholipid metabolism
Organism: Thermodesulfobacterium commune DSM 2178
124 reactions and 14 genes.
The model file names no subsystems; reactions are grouped by the subsystem or pathway that their identifiers have in BiGG, VMH, KEGG or MetaCyc, so a group may be only a fragment of its pathway.

1. Acyl-(acyl carrier protein):phosphate acyltransferase (C12:0)
   Dodecanoyl-ACP (n-C12:0ACP) + H+ + Phosphate → Acyl carrier protein + Dodecanoly-phosphate (n-C12:0)  (cytosol)
   Genes: WP_038063231.1

2. Acyl-phosphate:glycerol-3-phosphate acyltransferase (C12:0)
   Dodecanoly-phosphate (n-C12:0) + Glycerol 3-phosphate → 1-dodecanoyl-sn-glycerol 3-phosphate + H+ + Phosphate  (cytosol)
   Genes: WP_038060071.1

3. 1-tetradecanoyl-sn-glycerol 3-phosphate O-acyltransferase (n-C12:0), EC 2.3.1.51
   1-dodecanoyl-sn-glycerol 3-phosphate + Dodecanoyl-ACP (n-C12:0ACP) → Acyl carrier protein + 1,2-didodecanoyl-sn-glycerol 3-phosphate  (cytosol)
   Genes: WP_051754570.1

4. CDP-diacylglycerol synthetase (n-C12:0), EC 2.7.7.41
   CTP + H+ + 1,2-didodecanoyl-sn-glycerol 3-phosphate → CDP-1,2-didodecanoylglycerol + Diphosphate  (cytosol)
   Genes: WP_038061854.1 or WP_081856525.1

5. Phosphatidylglycerol synthase (n-C12:0), EC 2.7.8.5
   CDP-1,2-didodecanoylglycerol + Glycerol 3-phosphate → CMP + H+ + Phosphatidylglycerophosphate (didodecanoyl, n-C12:0)  (cytosol)
   Genes: WP_038063505.1 or WP_051754587.1

6. Phosphatidylglycerol phosphate phosphatase (n-C14:0), EC 3.1.3.27
   H2O + Phosphatidylglycerophosphate (didodecanoyl, n-C12:0) → Phosphatidylglycerol (didodecanoyl, n-C12:0) + Phosphate  (cytosol)
   Genes: WP_051754486.1

7. Phosphatidylserine syntase (n-C12:0), EC 2.7.8.8
   CDP-1,2-didodecanoylglycerol + L-Serine → CMP + H+ + Phosphatidylserine (didodecanoyl, n-C12:0)  (cytosol)
   Genes: WP_081856444.1

8. Phosphatidylserine decarboxylase (n-C12:0), EC 4.1.1.65
   H+ + Phosphatidylserine (didodecanoyl, n-C12:0) → CO2 + Phosphatidylethanolamine (didodecanoyl, n-C12:0)  (cytosol)
   Genes: WP_038063284.1

9. Acylphosphatase (C12:0)
   Dodecanoly-phosphate (n-C12:0) + H2O → Dodecanoate (n-C12:0) + 2 H+ + Phosphate  (cytosol)
   Genes: WP_038061960.1

10. 2-acyl-glycerophospho-ethanolamine acyltransferase (n-C12:0)
   2-Acyl-sn-glycero-3-phosphoethanolamine (n-C12:0) + ATP + Dodecanoate (n-C12:0) → AMP + Phosphatidylethanolamine (didodecanoyl, n-C12:0) + Diphosphate  (cytosol)
   Genes: WP_081856469.1

11. 2-acyl-glycerophospho-glycerol acyltransferase (n-C12:0)
   2-Acyl-sn-glycero-3-phosphoglycerol (n-C12:0) + ATP + Dodecanoate (n-C12:0) → AMP + Phosphatidylglycerol (didodecanoyl, n-C12:0) + Diphosphate  (cytosol)
   Genes: WP_081856469.1

12. Acyl-(acyl carrier protein):phosphate acyltransferase (C14:0)
   H+ + Myristoyl-ACP (n-C14:0ACP) + Phosphate → Acyl carrier protein + Tetradecanoyl-phosphate (n-C14:0)  (cytosol)
   Genes: WP_038063231.1

13. Acyl-phosphate:glycerol-3-phosphate acyltransferase (C14:0)
   Glycerol 3-phosphate + Tetradecanoyl-phosphate (n-C14:0) → 1-tetradecanoyl-sn-glycerol 3-phosphate + H+ + Phosphate  (cytosol)
   Genes: WP_038060071.1

14. 1-tetradecanoyl-sn-glycerol 3-phosphate O-acyltransferase (n-C14:0), EC 2.3.1.51
   1-tetradecanoyl-sn-glycerol 3-phosphate + Myristoyl-ACP (n-C14:0ACP) → Acyl carrier protein + 1,2-ditetradecanoyl-sn-glycerol 3-phosphate  (cytosol)
   Genes: WP_051754570.1

15. CDP-diacylglycerol synthetase (n-C14:0), EC 2.7.7.41
   CTP + H+ + 1,2-ditetradecanoyl-sn-glycerol 3-phosphate → CDP-1,2-ditetradecanoylglycerol + Diphosphate  (cytosol)
   Genes: WP_038061854.1 or WP_081856525.1

16. Phosphatidylglycerol synthase (n-C14:0)
   CDP-1,2-ditetradecanoylglycerol + Glycerol 3-phosphate → CMP + H+ + Phosphatidylglycerophosphate (ditetradecanoyl, n-C14:0)  (cytosol)
   Genes: WP_038063505.1 or WP_051754587.1

17. Phosphatidylglycerol phosphate phosphatase (n-C14:0)
   H2O + Phosphatidylglycerophosphate (ditetradecanoyl, n-C14:0) → Phosphatidylglycerol (ditetradecanoyl, n-C14:0) + Phosphate  (cytosol)
   Genes: WP_051754486.1

18. Phosphatidylserine syntase (n-C14:0)
   CDP-1,2-ditetradecanoylglycerol + L-Serine → CMP + H+ + Phosphatidylserine (ditetradecanoyl, n-C14:0)  (cytosol)
   Genes: WP_081856444.1

19. Phosphatidylserine decarboxylase (n-C14:0)
   H+ + Phosphatidylserine (ditetradecanoyl, n-C14:0) → CO2 + Phosphatidylethanolamine (ditetradecanoyl, n-C14:0)  (cytosol)
   Genes: WP_038063284.1

20. Acylphosphatase (C14:0)
   H2O + Tetradecanoyl-phosphate (n-C14:0) → 2 H+ + Phosphate + Tetradecanoate (n-C14:0)  (cytosol)
   Genes: WP_038061960.1

21. 2-acyl-glycerophospho-ethanolamine acyltransferase (n-C14:0)
   2-Acyl-sn-glycero-3-phosphoethanolamine (n-C14:0) + ATP + Tetradecanoate (n-C14:0) → AMP + Phosphatidylethanolamine (ditetradecanoyl, n-C14:0) + Diphosphate  (cytosol)
   Genes: WP_081856469.1

22. 2-acyl-glycerophospho-glycerol acyltransferase (n-C14:0)
   2-Acyl-sn-glycero-3-phosphoglycerol (n-C14:0) + ATP + Tetradecanoate (n-C14:0) → AMP + Phosphatidylglycerol (ditetradecanoyl, n-C14:0) + Diphosphate  (cytosol)
   Genes: WP_081856469.1

23. Acyl-(acyl carrier protein):phosphate acyltransferase (C14:1)
   H+ + Phosphate + Cis-tetradec-7-enoyl-[acyl-carrier protein] (n-C14:1) → Acyl carrier protein + Tetradecanoyl-phosphate (n-C14:1)  (cytosol)
   Genes: WP_038063231.1

24. Acyl-phosphate:glycerol-3-phosphate acyltransferase (C14:1)
   Glycerol 3-phosphate + Tetradecanoyl-phosphate (n-C14:1) → 1-tetradec-7-enoyl-sn-glycerol 3-phosphate + H+ + Phosphate  (cytosol)
   Genes: WP_038060071.1

25. 1-tetradec-7-enoyl-sn-glycerol 3-phosphate O-acyltransferase (n-C14:1), EC 2.3.1.51
   1-tetradec-7-enoyl-sn-glycerol 3-phosphate + Cis-tetradec-7-enoyl-[acyl-carrier protein] (n-C14:1) → Acyl carrier protein + 1,2-ditetradec-7-enoyl-sn-glycerol 3-phosphate  (cytosol)
   Genes: WP_051754570.1

26. CDP-diacylglycerol synthetase (n-C14:1), EC 2.7.7.41
   CTP + H+ + 1,2-ditetradec-7-enoyl-sn-glycerol 3-phosphate → CDP-1,2-ditetradec-7-enoylglycerol + Diphosphate  (cytosol)
   Genes: WP_081856525.1

27. Phosphatidylglycerol synthase (n-C14:1)
   CDP-1,2-ditetradec-7-enoylglycerol + Glycerol 3-phosphate → CMP + H+ + Phosphatidylglycerophosphate (ditetradec-7-enoyl, n-C14:1)  (cytosol)
   Genes: WP_038063505.1 or WP_051754587.1

28. Phosphatidylglycerol phosphate phosphatase (n-C14:1)
   H2O + Phosphatidylglycerophosphate (ditetradec-7-enoyl, n-C14:1) → Phosphatidylglycerol (ditetradec-7-enoyl, n-C14:1) + Phosphate  (cytosol)
   Genes: WP_051754486.1

29. Phosphatidylserine syntase (n-C14:1)
   CDP-1,2-ditetradec-7-enoylglycerol + L-Serine → CMP + H+ + Phosphatidylserine (ditetradec-7-enoyl, n-C14:1)  (cytosol)
   Genes: WP_081856444.1

30. Phosphatidylserine decarboxylase (n-C14:1)
   H+ + Phosphatidylserine (ditetradec-7-enoyl, n-C14:1) → CO2 + Phosphatidylethanolamine (ditetradec-7-enoyl, n-C14:1)  (cytosol)
   Genes: WP_038063284.1

31. Acylphosphatase (C14:1)
   H2O + Tetradecanoyl-phosphate (n-C14:1) → 2 H+ + Phosphate + Tetradecenoate (n-C14:1)  (cytosol)
   Genes: WP_038061960.1

32. 2-acyl-glycerophospho-ethanolamine acyltransferase (n-C14:1)
   2-Acyl-sn-glycero-3-phosphoethanolamine (n-C14:1) + ATP + Tetradecenoate (n-C14:1) → AMP + Phosphatidylethanolamine (ditetradec-7-enoyl, n-C14:1) + Diphosphate  (cytosol)
   Genes: WP_081856469.1

33. 2-acyl-glycerophospho-glycerol acyltransferase (n-C14:1)
   2-Acyl-sn-glycero-3-phosphoglycerol (n-C14:1) + ATP + Tetradecenoate (n-C14:1) → AMP + Phosphatidylglycerol (ditetradec-7-enoyl, n-C14:1) + Diphosphate  (cytosol)
   Genes: WP_081856469.1

34. Acyl-(acyl carrier protein):phosphate acyltransferase (C16:0)
   H+ + Palmitoyl-ACP (n-C16:0ACP) + Phosphate → Acyl carrier protein + Hexadecanoyl-phosphate (n-C16:0)  (cytosol)
   Genes: WP_038063231.1

35. Acyl-phosphate:glycerol-3-phosphate acyltransferase (C16:0)
   Glycerol 3-phosphate + Hexadecanoyl-phosphate (n-C16:0) → 1-hexadecanoyl-sn-glycerol 3-phosphate + H+ + Phosphate  (cytosol)
   Genes: WP_038060071.1

36. 1-hexadecanoyl-sn-glycerol 3-phosphate O-acyltransferase (n-C16:0), EC 2.3.1.51
   1-hexadecanoyl-sn-glycerol 3-phosphate + Palmitoyl-ACP (n-C16:0ACP) → Acyl carrier protein + 1,2-dihexadecanoyl-sn-glycerol 3-phosphate  (cytosol)
   Genes: WP_051754570.1

37. CDP-diacylglycerol synthetase (n-C16:0), EC 2.7.7.41
   CTP + H+ + 1,2-dihexadecanoyl-sn-glycerol 3-phosphate → CDP-1,2-dihexadecanoylglycerol + Diphosphate  (cytosol)
   Genes: WP_038061854.1 or WP_081856525.1

38. Phosphatidylglycerol synthase (n-C16:0), EC 2.7.8.5
   CDP-1,2-dihexadecanoylglycerol + Glycerol 3-phosphate → CMP + H+ + Phosphatidylglycerophosphate (dihexadecanoyl, n-C16:0)  (cytosol)
   Genes: WP_038063505.1 or WP_051754587.1

39. Phosphatidylglycerol phosphate phosphatase (n-C16:0), EC 3.1.3.27
   H2O + Phosphatidylglycerophosphate (dihexadecanoyl, n-C16:0) → Phosphatidylglycerol (dihexadecanoyl, n-C16:0) + Phosphate  (cytosol)
   Genes: WP_051754486.1

40. Phosphatidylserine syntase (n-C16:0), EC 2.7.8.8
   CDP-1,2-dihexadecanoylglycerol + L-Serine → CMP + H+ + Phosphatidylserine (dihexadecanoyl, n-C16:0)  (cytosol)
   Genes: WP_081856444.1

41. Phosphatidylserine decarboxylase (n-C16:0), EC 4.1.1.65
   H+ + Phosphatidylserine (dihexadecanoyl, n-C16:0) → CO2 + Phosphatidylethanolamine (dihexadecanoyl, n-C16:0)  (cytosol)
   Genes: WP_038063284.1

42. Acylphosphatase (C16:0)
   H2O + Hexadecanoyl-phosphate (n-C16:0) → 2 H+ + Hexadecanoate (n-C16:0) + Phosphate  (cytosol)
   Genes: WP_038061960.1

43. 2-acyl-glycerophospho-ethanolamine acyltransferase (n-C16:0), EC 2.3.1.40
   2-Acyl-sn-glycero-3-phosphoethanolamine (n-C16:0) + ATP + Hexadecanoate (n-C16:0) → AMP + Phosphatidylethanolamine (dihexadecanoyl, n-C16:0) + Diphosphate  (cytosol)
   Genes: WP_081856469.1

44. 2-acyl-glycerophospho-glycerol acyltransferase (n-C16:0)
   2-Acyl-sn-glycero-3-phosphoglycerol (n-C16:0) + ATP + Hexadecanoate (n-C16:0) → AMP + Phosphatidylglycerol (dihexadecanoyl, n-C16:0) + Diphosphate  (cytosol)
   Genes: WP_081856469.1

45. Acyl-(acyl carrier protein):phosphate acyltransferase (C16:1)
   H+ + Cis-hexadec-9-enoyl-[acyl-carrier protein] (n-C16:1) + Phosphate → Acyl carrier protein + Hexadecanoyl-phosphate (n-C16:1)  (cytosol)
   Genes: WP_038063231.1

46. Acyl-phosphate:glycerol-3-phosphate acyltransferase (C16:1)
   Glycerol 3-phosphate + Hexadecanoyl-phosphate (n-C16:1) → 1-hexadec-9-enoyl-sn-glycerol 3-phosphate + H+ + Phosphate  (cytosol)
   Genes: WP_038060071.1

47. 1-hexadec-7-enoyl-sn-glycerol 3-phosphate O-acyltransferase (n-C16:1), EC 2.3.1.51
   1-hexadec-9-enoyl-sn-glycerol 3-phosphate + Cis-hexadec-9-enoyl-[acyl-carrier protein] (n-C16:1) → Acyl carrier protein + 1,2-dihexadec-9-enoyl-sn-glycerol 3-phosphate  (cytosol)
   Genes: WP_051754570.1

48. CDP-diacylglycerol synthetase (n-C16:1), EC 2.7.7.41
   CTP + H+ + 1,2-dihexadec-9-enoyl-sn-glycerol 3-phosphate → CDP-1,2-dihexadec-9-enoylglycerol + Diphosphate  (cytosol)
   Genes: WP_038061854.1 or WP_081856525.1

49. Phosphatidylglycerol synthase (n-C16:1), EC 2.7.8.5
   CDP-1,2-dihexadec-9-enoylglycerol + Glycerol 3-phosphate → CMP + H+ + Phosphatidylglycerophosphate (dihexadec-9-enoyl, n-C16:1)  (cytosol)
   Genes: WP_038063505.1 or WP_051754587.1

50. Phosphatidylserine syntase (n-C16:1), EC 2.7.8.8
   CDP-1,2-dihexadec-9-enoylglycerol + L-Serine → CMP + H+ + Phosphatidylserine (dihexadec-9-enoyl, n-C16:1)  (cytosol)
   Genes: WP_081856444.1

51. Phosphatidylserine decarboxylase (n-C16:1), EC 4.1.1.65
   H+ + Phosphatidylserine (dihexadec-9-enoyl, n-C16:1) → CO2 + Phosphatidylethanolamine (dihexadec-9enoyl, n-C16:1)  (cytosol)
   Genes: WP_038063284.1

52. Acylphosphatase (C16:1)
   H2O + Hexadecanoyl-phosphate (n-C16:1) → 2 H+ + Hexadecenoate (n-C16:1) + Phosphate  (cytosol)
   Genes: WP_038061960.1

53. 2-acyl-glycerophospho-ethanolamine acyltransferase (n-C16:1)
   2-Acyl-sn-glycero-3-phosphoethanolamine (n-C16:1) + ATP + Hexadecenoate (n-C16:1) → AMP + Phosphatidylethanolamine (dihexadec-9enoyl, n-C16:1) + Diphosphate  (cytosol)
   Genes: WP_081856469.1

54. 2-acyl-glycerophospho-glycerol acyltransferase (n-C16:1)
   2-Acyl-sn-glycero-3-phosphoglycerol (n-C16:1) + ATP + Hexadecenoate (n-C16:1) → AMP + Phosphatidylglycerol (dihexadec-9-enoyl, n-C16:1) + Diphosphate  (cytosol)
   Genes: WP_081856469.1

55. Acyl-(acyl carrier protein):phosphate acyltransferase (C18:0)
   H+ + Octadecanoyl-ACP (n-C18:0ACP) + Phosphate → Acyl carrier protein + Octadecanoyl-phosphate (n-C18:0)  (cytosol)
   Genes: WP_038063231.1

56. Acyl-phosphate:glycerol-3-phosphate acyltransferase (C18:0)
   Glycerol 3-phosphate + Octadecanoyl-phosphate (n-C18:0) → 1-octadecanoyl-sn-glycerol 3-phosphate + H+ + Phosphate  (cytosol)
   Genes: WP_038060071.1

57. 1-octadecanoyl-sn-glycerol 3-phosphate O-acyltransferase (n-C18:0), EC 2.3.1.51
   1-octadecanoyl-sn-glycerol 3-phosphate + Octadecanoyl-ACP (n-C18:0ACP) → Acyl carrier protein + 1,2-dioctadecanoyl-sn-glycerol 3-phosphate  (cytosol)
   Genes: WP_051754570.1

58. CDP-diacylglycerol synthetase (n-C18:0), EC 2.7.7.41
   CTP + H+ + 1,2-dioctadecanoyl-sn-glycerol 3-phosphate → CDP-1,2-dioctadecanoylglycerol + Diphosphate  (cytosol)
   Genes: WP_038061854.1 or WP_081856525.1

59. Phosphatidylglycerol synthase (n-C18:0), EC 2.7.8.5
   CDP-1,2-dioctadecanoylglycerol + Glycerol 3-phosphate → CMP + H+ + Phosphatidylglycerophosphate (dioctadecanoyl, n-C18:0)  (cytosol)
   Genes: WP_038063505.1 or WP_051754587.1

60. Phosphatidylglycerol phosphate phosphatase (n-C18:0), EC 3.1.3.27
   H2O + Phosphatidylglycerophosphate (dioctadecanoyl, n-C18:0) → Phosphatidylglycerol (dioctadecanoyl, n-C18:0) + Phosphate  (cytosol)
   Genes: WP_051754486.1

61. Phosphatidylserine syntase (n-C18:0), EC 2.7.8.8
   CDP-1,2-dioctadecanoylglycerol + L-Serine → CMP + H+ + Phosphatidylserine (dioctadecanoyl, n-C18:0)  (cytosol)
   Genes: WP_081856444.1

62. Phosphatidylserine decarboxylase (n-C18:0), EC 4.1.1.65
   H+ + Phosphatidylserine (dioctadecanoyl, n-C18:0) → CO2 + Phosphatidylethanolamine (dioctadecanoyl, n-C18:0)  (cytosol)
   Genes: WP_038063284.1

63. Acylphosphatase (C18:0)
   H2O + Octadecanoyl-phosphate (n-C18:0) → 2 H+ + Octadecanoate (n-C18:0) + Phosphate  (cytosol)
   Genes: WP_038061960.1

64. 2-acyl-glycerophospho-ethanolamine acyltransferase (n-C18:0), EC 2.3.1.40
   2-Acyl-sn-glycero-3-phosphoethanolamine (n-C18:0) + ATP + Octadecanoate (n-C18:0) → AMP + Phosphatidylethanolamine (dioctadecanoyl, n-C18:0) + Diphosphate  (cytosol)
   Genes: WP_081856469.1

65. 2-acyl-glycerophospho-glycerol acyltransferase (n-C18:0)
   2-Acyl-sn-glycero-3-phosphoglycerol (n-C18:0) + ATP + Octadecanoate (n-C18:0) → AMP + Phosphatidylglycerol (dioctadecanoyl, n-C18:0) + Diphosphate  (cytosol)
   Genes: WP_081856469.1

66. Acyl-(acyl carrier protein):phosphate acyltransferase (C18:1)
   H+ + Cis-octadec-11-enoyl-[acyl-carrier protein] (n-C18:1) + Phosphate → Acyl carrier protein + Octadecanoyl-phosphate (n-C18:1)  (cytosol)
   Genes: WP_038063231.1

67. Acyl-phosphate:glycerol-3-phosphate acyltransferase (C18:1)
   Glycerol 3-phosphate + Octadecanoyl-phosphate (n-C18:1) → 1-octadec-11-enoyl-sn-glycerol 3-phosphate + H+ + Phosphate  (cytosol)
   Genes: WP_038060071.1

68. 1-octadec-7-enoyl-sn-glycerol 3-phosphate O-acyltransferase (n-C18:1), EC 2.3.1.51
   1-octadec-11-enoyl-sn-glycerol 3-phosphate + Cis-octadec-11-enoyl-[acyl-carrier protein] (n-C18:1) → Acyl carrier protein + 1,2-dioctadec-11-enoyl-sn-glycerol 3-phosphate  (cytosol)
   Genes: WP_051754570.1

69. CDP-diacylglycerol synthetase (n-C18:1), EC 2.7.7.41
   CTP + H+ + 1,2-dioctadec-11-enoyl-sn-glycerol 3-phosphate → CDP-1,2-dioctadec-11-enoylglycerol + Diphosphate  (cytosol)
   Genes: WP_038061854.1 or WP_081856525.1

70. Phosphatidylglycerol synthase (n-C18:1), EC 2.7.8.5
   CDP-1,2-dioctadec-11-enoylglycerol + Glycerol 3-phosphate → CMP + H+ + Phosphatidylglycerophosphate (dioctadec-11-enoyl, n-C18:1)  (cytosol)
   Genes: WP_038063505.1 or WP_051754587.1

71. Phosphatidylglycerol phosphate phosphatase (n-C18:1), EC 3.1.3.27
   H2O + Phosphatidylglycerophosphate (dioctadec-11-enoyl, n-C18:1) → Phosphatidylglycerol (dioctadec-11-enoyl, n-C18:1) + Phosphate  (cytosol)
   Genes: WP_051754486.1

72. Phosphatidylserine syntase (n-C18:1), EC 2.7.8.8
   CDP-1,2-dioctadec-11-enoylglycerol + L-Serine → CMP + H+ + Phosphatidylserine (dioctadec-11-enoyl, n-C18:1)  (cytosol)
   Genes: WP_081856444.1

73. Phosphatidylserine decarboxylase (n-C18:1), EC 4.1.1.65
   H+ + Phosphatidylserine (dioctadec-11-enoyl, n-C18:1) → CO2 + Phosphatidylethanolamine (dioctadec-11-enoyl, n-C18:1)  (cytosol)
   Genes: WP_038063284.1

74. Acylphosphatase (C18:1)
   H2O + Octadecanoyl-phosphate (n-C18:1) → 2 H+ + Octadecenoate (n-C18:1) + Phosphate  (cytosol)
   Genes: WP_038061960.1

75. 2-acyl-glycerophospho-ethanolamine acyltransferase (n-C18:1)
   2-Acyl-sn-glycero-3-phosphoethanolamine (n-C18:1) + ATP + Octadecenoate (n-C18:1) → AMP + Phosphatidylethanolamine (dioctadec-11-enoyl, n-C18:1) + Diphosphate  (cytosol)
   Genes: WP_081856469.1

76. 2-acyl-glycerophospho-glycerol acyltransferase (n-C18:1)
   2-Acyl-sn-glycero-3-phosphoglycerol (n-C18:1) + ATP + Octadecenoate (n-C18:1) → AMP + Phosphatidylglycerol (dioctadec-11-enoyl, n-C18:1) + Diphosphate  (cytosol)
   Genes: WP_081856469.1

77. Lysophospholipase L2 (2-acylglycerophosphotidate, n-C16:1)
   2-hexadec-9-enoyl-sn-glycerol 3-phosphate + H2O → Glycerol 3-phosphate + 2 H+ + Hexadecenoate (n-C16:1)  (cytosol)

78. Glycerol-3-phosphate acyltransferase (C12:0), EC 2.3.1.15
   Dodecanoyl-ACP (n-C12:0ACP) + Glycerol 3-phosphate → 1-dodecanoyl-sn-glycerol 3-phosphate + Acyl carrier protein  (cytosol)
   Genes: WP_038063231.1

79. Glycerol-3-phosphate acyltransferase (C14:0), EC 2.3.1.15
   Glycerol 3-phosphate + Myristoyl-ACP (n-C14:0ACP) → 1-tetradecanoyl-sn-glycerol 3-phosphate + Acyl carrier protein  (cytosol)
   Genes: WP_038063231.1

80. Glycerol-3-phosphate acyltransferase (C16:0), EC 2.3.1.15
   Glycerol 3-phosphate + Palmitoyl-ACP (n-C16:0ACP) → 1-hexadecanoyl-sn-glycerol 3-phosphate + Acyl carrier protein  (cytosol)
   Genes: WP_038063231.1

81. Glycerol-3-phosphate acyltransferase (C16:1), EC 2.3.1.15
   Glycerol 3-phosphate + Cis-hexadec-9-enoyl-[acyl-carrier protein] (n-C16:1) → 1-hexadec-9-enoyl-sn-glycerol 3-phosphate + Acyl carrier protein  (cytosol)
   Genes: WP_038063231.1

82. Glycerol-3-phosphate acyltransferase (C18:0), EC 2.3.1.15
   Glycerol 3-phosphate + Octadecanoyl-ACP (n-C18:0ACP) → 1-octadecanoyl-sn-glycerol 3-phosphate + Acyl carrier protein  (cytosol)
   Genes: WP_038063231.1

83. Glycerol-3-phosphate acyltransferase (C18:1), EC 2.3.1.15
   Glycerol 3-phosphate + Cis-octadec-11-enoyl-[acyl-carrier protein] (n-C18:1) → 1-octadec-11-enoyl-sn-glycerol 3-phosphate + Acyl carrier protein  (cytosol)
   Genes: WP_038063231.1

84. Glycerol-3-phosphate dehydrogenase (NAD), EC 1.1.1.94
   Glycerol 3-phosphate + NAD+ ⇌ Dihydroxyacetone phosphate + H+ + NADH  (cytosol)
   Genes: WP_038060923.1 or WP_038063491.1

85. Lysophospholipase L2 (2-acylglycerophosphoethanolamine, n-C12:0)
   2-Acyl-sn-glycero-3-phosphoethanolamine (n-C12:0) + H2O → Dodecanoate (n-C12:0) + Sn-Glycero-3-phosphoethanolamine + H+  (cytosol)

86. Glycerophosphodiester phosphodiesterase (Glycerophosphoethanolamine), EC 3.1.4.46
   Sn-Glycero-3-phosphoethanolamine + H2O → Ethanolamine + Glycerol 3-phosphate + H+  (cytosol)

87. Lysophospholipase L2 (2-acylglycerophosphoethanolamine, n-C14:0)
   2-Acyl-sn-glycero-3-phosphoethanolamine (n-C14:0) + H2O → Sn-Glycero-3-phosphoethanolamine + H+ + Tetradecanoate (n-C14:0)  (cytosol)

88. Lysophospholipase L2 (2-acylglycerophosphoethanolamine, n-C14:1)
   2-Acyl-sn-glycero-3-phosphoethanolamine (n-C14:1) + H2O → Sn-Glycero-3-phosphoethanolamine + H+ + Tetradecenoate (n-C14:1)  (cytosol)

89. Lysophospholipase L2 (2-acylglycerophosphoethanolamine, n-C16:1)
   2-Acyl-sn-glycero-3-phosphoethanolamine (n-C16:1) + H2O → Sn-Glycero-3-phosphoethanolamine + H+ + Hexadecenoate (n-C16:1)  (cytosol)

90. Lysophospholipase L2 (2-acylglycerophosphoethanolamine, n-C18:1)
   2-Acyl-sn-glycero-3-phosphoethanolamine (n-C18:1) + H2O → Sn-Glycero-3-phosphoethanolamine + H+ + Octadecenoate (n-C18:1)  (cytosol)

91. Lysophospholipase L2 (2-acylglycerophosphoglycerol, n-C12:0)
   2-Acyl-sn-glycero-3-phosphoglycerol (n-C12:0) + H2O → Dodecanoate (n-C12:0) + Glycerophosphoglycerol + H+  (cytosol)

92. Glycerophosphodiester phosphodiesterase (Glycerophosphoglycerol), EC 3.1.4.46
   Glycerophosphoglycerol + H2O → Glycerol + Glycerol 3-phosphate + H+  (cytosol)

93. Lysophospholipase L2 (2-acylglycerophosphoglycerol, n-C14:0)
   2-Acyl-sn-glycero-3-phosphoglycerol (n-C14:0) + H2O → Glycerophosphoglycerol + H+ + Tetradecanoate (n-C14:0)  (cytosol)

94. Lysophospholipase L2 (2-acylglycerophosphoglycerol, n-C14:1)
   2-Acyl-sn-glycero-3-phosphoglycerol (n-C14:1) + H2O → Glycerophosphoglycerol + H+ + Tetradecenoate (n-C14:1)  (cytosol)

95. Lysophospholipase L2 (2-acylglycerophosphoglycerol, n-C16:0)
   2-Acyl-sn-glycero-3-phosphoglycerol (n-C16:0) + H2O → Glycerophosphoglycerol + H+ + Hexadecanoate (n-C16:0)  (cytosol)

96. Lysophospholipase L2 (2-acylglycerophosphoglycerol, n-C18:0)
   2-Acyl-sn-glycero-3-phosphoglycerol (n-C18:0) + H2O → Glycerophosphoglycerol + H+ + Octadecanoate (n-C18:0)  (cytosol)

97. Lysophospholipase L2 (2-acylglycerophosphoglycerol, n-C18:1)
   2-Acyl-sn-glycero-3-phosphoglycerol (n-C18:1) + H2O → Glycerophosphoglycerol + H+ + Octadecenoate (n-C18:1)  (cytosol)

98. Phosphatidylglycerol phosphate phosphatase (periplasm, n-C14:0), EC 3.1.3.27
   H2O + Phosphatidylglycerophosphate (didodecanoyl, n-C12:0) → Phosphatidylglycerol (didodecanoyl, n-C12:0) + Phosphate  (periplasm)
   Genes: WP_051754486.1

99. Phospholipase A1 (phosphatidylglycerol, n-C12:0) (periplasm)
   H2O + Phosphatidylglycerol (didodecanoyl, n-C12:0) → 2-Acyl-sn-glycero-3-phosphoglycerol (n-C12:0) + Dodecanoate (n-C12:0) + H+  (periplasm)

100. Phosphatidylglycerol phosphate phosphatase (periplasm, n-C14:0)
   H2O + Phosphatidylglycerophosphate (ditetradecanoyl, n-C14:0) → Phosphatidylglycerol (ditetradecanoyl, n-C14:0) + Phosphate  (periplasm)
   Genes: WP_051754486.1

101. Phospholipase A1 (phosphatidylglycerol, n-C14:0) (periplasm)
   H2O + Phosphatidylglycerol (ditetradecanoyl, n-C14:0) → 2-Acyl-sn-glycero-3-phosphoglycerol (n-C14:0) + H+ + Tetradecanoate (n-C14:0)  (periplasm)

102. Phosphatidylglycerol phosphate phosphatase (periplasm, n-C14:1)
   H2O + Phosphatidylglycerophosphate (ditetradec-7-enoyl, n-C14:1) → Phosphatidylglycerol (ditetradec-7-enoyl, n-C14:1) + Phosphate  (periplasm)
   Genes: WP_051754486.1

103. Phospholipase A1 (phosphatidylglycerol, n-C14:1) (periplasm)
   H2O + Phosphatidylglycerol (ditetradec-7-enoyl, n-C14:1) → 2-Acyl-sn-glycero-3-phosphoglycerol (n-C14:1) + H+ + Tetradecenoate (n-C14:1)  (periplasm)

104. Phosphatidylglycerol phosphate phosphatase (periplasm, n-C16:0), EC 3.1.3.27
   H2O + Phosphatidylglycerophosphate (dihexadecanoyl, n-C16:0) → Phosphatidylglycerol (dihexadecanoyl, n-C16:0) + Phosphate  (periplasm)
   Genes: WP_051754486.1

105. Phospholipase A1 (phosphatidylglycerol, n-C16:0) (periplasm)
   H2O + Phosphatidylglycerol (dihexadecanoyl, n-C16:0) → 2-Acyl-sn-glycero-3-phosphoglycerol (n-C16:0) + H+ + Hexadecanoate (n-C16:0)  (periplasm)

106. Phosphatidylglycerol phosphate phosphatase (periplasm, n-C16:1), EC 3.1.3.27
   H2O + Phosphatidylglycerophosphate (dihexadec-9-enoyl, n-C16:1) → Phosphatidylglycerol (dihexadec-9-enoyl, n-C16:1) + Phosphate  (periplasm)
   Genes: WP_051754486.1

107. Cardiolipin synthase (periplasmic, n-C16:1)
   2 Phosphatidylglycerol (dihexadec-9-enoyl, n-C16:1) ⇌ Cardiolipin (tetrahexadec-9-enoyl, n-C16:1) + Glycerol  (periplasm)

108. Cardiolipin hydrolase (periplasm, n-C16:1)
   Cardiolipin (tetrahexadec-9-enoyl, n-C16:1) + H2O → H+ + 1,2-dihexadec-9-enoyl-sn-glycerol 3-phosphate + Phosphatidylglycerol (dihexadec-9-enoyl, n-C16:1)  (periplasm)

109. Phospholipase A1 (phosphatidate, n-C16:1) (periplasm)
   H2O + 1,2-dihexadec-9-enoyl-sn-glycerol 3-phosphate → 2-hexadec-9-enoyl-sn-glycerol 3-phosphate + Hexadecenoate (n-C16:1)  (periplasm)

110. Phospholipase A1 (phosphatidylglycerol, n-C16:1) (periplasm)
   H2O + Phosphatidylglycerol (dihexadec-9-enoyl, n-C16:1) → 2-Acyl-sn-glycero-3-phosphoglycerol (n-C16:1) + H+ + Hexadecenoate (n-C16:1)  (periplasm)

111. Phosphatidylglycerol phosphate phosphatase (periplasm, n-C18:0), EC 3.1.3.27
   H2O + Phosphatidylglycerophosphate (dioctadecanoyl, n-C18:0) → Phosphatidylglycerol (dioctadecanoyl, n-C18:0) + Phosphate  (periplasm)
   Genes: WP_051754486.1

112. Phospholipase A1 (phosphatidylglycerol, n-C18:0) (periplasm)
   H2O + Phosphatidylglycerol (dioctadecanoyl, n-C18:0) → 2-Acyl-sn-glycero-3-phosphoglycerol (n-C18:0) + H+ + Octadecanoate (n-C18:0)  (periplasm)

113. Phosphatidylglycerol phosphate phosphatase (periplasm, n-C18:1), EC 3.1.3.27
   H2O + Phosphatidylglycerophosphate (dioctadec-11-enoyl, n-C18:1) → Phosphatidylglycerol (dioctadec-11-enoyl, n-C18:1) + Phosphate  (periplasm)
   Genes: WP_051754486.1

114. Phospholipase A1 (phosphatidylglycerol, n-C18:1) (periplasm)
   H2O + Phosphatidylglycerol (dioctadec-11-enoyl, n-C18:1) → 2-Acyl-sn-glycero-3-phosphoglycerol (n-C18:1) + H+ + Octadecenoate (n-C18:1)  (periplasm)

115. Phospholipase A1 (phosphatidylethanolamine, n-C12:0) (periplasm)
   H2O + Phosphatidylethanolamine (didodecanoyl, n-C12:0) → 2-Acyl-sn-glycero-3-phosphoethanolamine (n-C12:0) + Dodecanoate (n-C12:0) + H+  (periplasm)

116. Phospholipase A1 (phosphatidylethanolamine, n-C14:0) (periplasm)
   H2O + Phosphatidylethanolamine (ditetradecanoyl, n-C14:0) → 2-Acyl-sn-glycero-3-phosphoethanolamine (n-C14:0) + H+ + Tetradecanoate (n-C14:0)  (periplasm)

117. Phospholipase A1 (phosphatidylethanolamine, n-C14:1) (periplasm)
   H2O + Phosphatidylethanolamine (ditetradec-7-enoyl, n-C14:1) → 2-Acyl-sn-glycero-3-phosphoethanolamine (n-C14:1) + H+ + Tetradecenoate (n-C14:1)  (periplasm)

118. Phospholipase A1 (phosphatidylethanolamine, n-C16:1) (periplasm)
   H2O + Phosphatidylethanolamine (dihexadec-9enoyl, n-C16:1) → 2-Acyl-sn-glycero-3-phosphoethanolamine (n-C16:1) + H+ + Hexadecenoate (n-C16:1)  (periplasm)

119. Phospholipase A1 (phosphatidylethanolamine, n-C18:1) (periplasm)
   H2O + Phosphatidylethanolamine (dioctadec-11-enoyl, n-C18:1) → 2-Acyl-sn-glycero-3-phosphoethanolamine (n-C18:1) + H+ + Octadecenoate (n-C18:1)  (periplasm)

120. Phospholipase A2 (phosphatidylethanolamine, n-C16:0) (periplasm)
   H2O + Phosphatidylethanolamine (dihexadecanoyl, n-C16:0) → 1-Acyl-sn-glycero-3-phosphoethanolamine (n-C16:0) + H+ + Hexadecanoate (n-C16:0)  (periplasm)

121. Lysophospholipase L1 (2-acylglycerophosphoethanolamine, n-C16:0) (periplasm)
   1-Acyl-sn-glycero-3-phosphoethanolamine (n-C16:0) + H2O → Sn-Glycero-3-phosphoethanolamine + H+ + Hexadecanoate (n-C16:0)  (periplasm)

122. Phospholipase A2 (phosphatidylethanolamine, n-C18:0) (periplasm)
   H2O + Phosphatidylethanolamine (dioctadecanoyl, n-C18:0) → 1-Acyl-sn-glycero-3-phosphoethanolamine (n-C18:0) + H+ + Octadecanoate (n-C18:0)  (periplasm)

123. Lysophospholipase L1 (2-acylglycerophosphoethanolamine, n-C18:0) (periplasm)
   1-Acyl-sn-glycero-3-phosphoethanolamine (n-C18:0) + H2O → Sn-Glycero-3-phosphoethanolamine + H+ + Octadecanoate (n-C18:0)  (periplasm)

124. Sulfite reductase
   5 H+ + 3 NADH + Sulfite → 3 H2O + Hydrogen sulfide + 3 NAD+  (cytosol)

Genes: WP_081856469.1, WP_038063231.1, WP_051754570.1, WP_038060071.1, WP_038061960.1, WP_038061854.1, WP_081856525.1, WP_038060923.1, WP_038063491.1, WP_051754486.1, WP_038063505.1, WP_051754587.1, WP_038063284.1, WP_081856444.1